Organism: Williamsoniiplasma lucivorax. Proteins placed by automatic annotation (unreviewed entries).

Member: tRNA uracil 4-sulfurtransferase (EC 2.8.1.4). Genes: thiI (ELUCI_v1c04290, A0A2S5RFR7)
  [ThiI sulfur-carrier protein]-S-sulfanyl-L-cysteine + a uridine in tRNA + 2 reduced [2Fe-2S]-[ferredoxin] + ATP + H(+) = [ThiI sulfur-carrier protein]-L-cysteine + a 4-thiouridine in tRNA + 2 oxidized [2Fe-2S]-[ferredoxin] + AMP + diphosphate [RHEA:24176]
  [ThiS sulfur-carrier protein]-C-terminal Gly-Gly-AMP + S-sulfanyl-L-cysteinyl-[cysteine desulfurase] + AH2 = [ThiS sulfur-carrier protein]-C-terminal-Gly-aminoethanethioate + L-cysteinyl-[cysteine desulfurase] + A + AMP + 2 H(+) [RHEA:43340]

Pathway: thiamine diphosphate biosynthesis (cofactor biosynthesis) in Williamsoniiplasma lucivorax.
